A KEGG organism pathway
Organism: Arthrobacter alpinus A3 (Prokaryotes > Bacteria > Actinomycetota > Arthrobacter)
Derived from the reference map by orthology, which does not show that the pathway is active here.

Reaction sequence 1
Step 1: UDP => dUDP. dUDP + Thioredoxin disulfide + H2O <=> Thioredoxin + UDP (R02018, EC 1.17.4.1). Catalysed by ribonucleoside-diphosphate reductase alpha chain: MB46_08805; ribonucleoside-diphosphate reductase beta chain: MB46_08800.
Step 2: dUDP <=> dUTP. ATP + dUDP <=> ADP + dUTP (R02331, EC 2.7.4.6). Catalysed by nucleoside-diphosphate kinase: MB46_08985.
Step 3: dUTP => dUMP. dUTP + H2O <=> dUMP + Diphosphate (R02100, EC 3.6.1.23). Catalysed by dUTP diphosphatase: MB46_07925.
Step 4: dUMP => dTMP. dUMP + 5,10-Methylenetetrahydrofolate <=> Dihydrofolate + dTMP (R02101, EC 2.1.1.45). Catalysed by thymidylate synthase: MB46_13675.
Step 5: dTMP => dTDP. ATP + dTMP <=> ADP + dTDP (R02094, EC 2.7.4.9). Catalysed by dTMP kinase: MB46_19015.
Step 6: dTDP <=> dTTP. ATP + dTDP <=> ADP + dTTP (R02093, EC 2.7.4.6). Catalysed by nucleoside-diphosphate kinase: MB46_08985.

Reaction sequence 2
Step 1: UMP <=> UDP. ATP + UMP <=> ADP + UDP (R00158, EC 2.7.4.22). Catalysed by uridylate kinase: pyrH (MB46_03500).
Step 2: UDP <=> UTP. ATP + UDP <=> ADP + UTP (R00156, EC 2.7.4.6). Catalysed by nucleoside-diphosphate kinase: MB46_08985.
Step 3: UTP => CTP. ATP + UTP + Ammonia <=> ADP + Orthophosphate + CTP (R00571, EC 6.3.4.2). Catalysed by CTP synthase: MB46_04270. Alternatively: ATP + UTP + L-Glutamine + H2O <=> ADP + Orthophosphate + CTP + L-Glutamate (R00573, EC 6.3.4.2). Catalysed by CTP synthase: MB46_04270.
Step 4: CTP <=> CDP. ATP + CDP <=> ADP + CTP (R00570, EC 2.7.4.6). Catalysed by nucleoside-diphosphate kinase: MB46_08985.

Reaction sequence 3
Step 1: ADP => dADP. dADP + Thioredoxin disulfide + H2O <=> Thioredoxin + ADP (R02017, EC 1.17.4.1). Catalysed by ribonucleoside-diphosphate reductase alpha chain: MB46_08805; ribonucleoside-diphosphate reductase beta chain: MB46_08800.
Step 2: dADP => dATP. ATP + dADP <=> ADP + dATP (R01137, EC 2.7.4.6). Catalysed by nucleoside-diphosphate kinase: MB46_08985.
Step 3: New starting compound: GDP => dGDP. dGDP + Thioredoxin disulfide + H2O <=> GDP + Thioredoxin (R02019, EC 1.17.4.1). Catalysed by ribonucleoside-diphosphate reductase alpha chain: MB46_08805; ribonucleoside-diphosphate reductase beta chain: MB46_08800.
Step 4: dGDP => dGTP. ATP + dGDP <=> ADP + dGTP (R01857, EC 2.7.4.6). Catalysed by nucleoside-diphosphate kinase: MB46_08985.
Step 5: New starting compound: CDP => dCDP. dCDP + Thioredoxin disulfide + H2O <=> Thioredoxin + CDP (R02024, EC 1.17.4.1). Catalysed by ribonucleoside-diphosphate reductase alpha chain: MB46_08805; ribonucleoside-diphosphate reductase beta chain: MB46_08800.
Step 6: dCDP <=> dCTP. ATP + dCDP <=> ADP + dCTP (R02326, EC 2.7.4.6). Catalysed by nucleoside-diphosphate kinase: MB46_08985.
Step 7: New starting compound: UDP => dUDP. Reaction R02018 (MB46_08805, MB46_08800), as in step 1 of reaction sequence 1.
Step 8: dUDP <=> dUTP. Reaction R02331 (MB46_08985), as in step 2 of reaction sequence 1.

Reaction sequence 4
Step 1: L-Glutamine => Carbamoyl phosphate. 2 ATP + L-Glutamine + HCO3- + H2O <=> 2 ADP + Orthophosphate + L-Glutamate + Carbamoyl phosphate (R00575, EC 6.3.5.5). Catalysed by carbamoyl-phosphate synthase large subunit: carB (MB46_08475); carbamoyl-phosphate synthase small subunit: MB46_08480.
Step 2: Carbamoyl phosphate => N-Carbamoyl-L-aspartate. Carbamoyl phosphate + L-Aspartate <=> Orthophosphate + N-Carbamoyl-L-aspartate (R01397, EC 2.1.3.2). Catalysed by aspartate carbamoyltransferase catalytic subunit: MB46_08495.
Step 3: N-Carbamoyl-L-aspartate <=> (S)-Dihydroorotate. (S)-Dihydroorotate + H2O <=> N-Carbamoyl-L-aspartate (R01993, EC 3.5.2.3). Catalysed by dihydroorotase: MB46_08490.
Step 4: (S)-Dihydroorotate <=> Orotate. (S)-Dihydroorotate + Quinone <=> Orotate + Hydroquinone (R01868, EC 1.3.5.2). Catalysed by dihydroorotate dehydrogenase: MB46_04685.
Step 5: Orotate + 5-Phospho-alpha-D-ribose 1-diphosphate <=> Orotidine 5'-phosphate. Orotidine 5'-phosphate + Diphosphate <=> Orotate + 5-Phospho-alpha-D-ribose 1-diphosphate (R01870, EC 2.4.2.10). Catalysed by orotate phosphoribosyltransferase: MB46_14965.
Step 6: Orotidine 5'-phosphate => UMP. Orotidine 5'-phosphate <=> UMP + CO2 (R00965, EC 4.1.1.23). Catalysed by orotidine-5'-phosphate decarboxylase: MB46_08470.

Further reactions
  3-Ureidopropionate => beta-Alanine. 3-Ureidopropionate + H2O <=> beta-Alanine + CO2 + Ammonia (R00905, EC 3.5.1.6). Catalysed by beta-ureidopropionase / N-carbamoyl-L-amino-acid hydrolase: MB46_06530.
  (R)-3-Ureidoisobutyrate => (R)-3-Amino-2-methylpropanoate. (R)-3-Ureidoisobutyrate + H2O <=> (R)-3-Amino-2-methylpropanoate + CO2 + Ammonia (R04666, EC 3.5.1.6). Catalysed by beta-ureidopropionase / N-carbamoyl-L-amino-acid hydrolase: MB46_06530.
  3-Oxopropanoate => 3-Hydroxypropanoate. 3-Hydroxypropanoate + NADP+ <=> 3-Oxopropanoate + NADPH + H+ (R09289, EC 1.1.1.-). Catalysed by 3-hydroxypropanoate dehydrogenase: MB46_12730.
  Uracil => UMP. UMP + Diphosphate <=> Uracil + 5-Phospho-alpha-D-ribose 1-diphosphate (R00966, EC 2.4.2.9). Catalysed by uracil phosphoribosyltransferase: MB46_18715; pyrimidine operon attenuation protein / uracil phosphoribosyltransferase: MB46_08500.
  UMP => Uridine. UMP + H2O <=> Uridine + Orthophosphate (R00963, EC 3.1.3.5). Catalysed by 5'-nucleotidase: MB46_18940; 5'-nucleotidase: MB46_14950.
  Uridine => UMP. ATP + Uridine <=> ADP + UMP (R00964, EC 2.7.1.48). Catalysed by uridine kinase: MB46_17870.
  Uracil <=> Pseudouridine 5'-phosphate. Uracil + D-Ribose 5-phosphate <=> Pseudouridine 5'-phosphate + H2O (R01055, EC 4.2.1.70). Catalysed by pseudouridylate synthase: MB46_12855.
  Uridine => UMP. UTP + Uridine <=> UDP + UMP (R00967). Catalysed by uridine kinase: MB46_17870.
  Uridine => UMP. GTP + Uridine <=> GDP + UMP (R00968, EC 2.7.1.48). Catalysed by uridine kinase: MB46_17870.
  Uridine => UMP. ITP + Uridine <=> IDP + UMP (R00970). Catalysed by uridine kinase: MB46_17870.
  Uridine => Uracil. Uridine + H2O <=> Uracil + D-Ribose (R01080, EC 3.2.2.3). Catalysed by inosine/uridine nucleosidase: rihB (MB46_15430).
  Uridine => UMP. dGTP + Uridine <=> dGDP + UMP (R01880). Catalysed by uridine kinase: MB46_17870.
  Uridine => UMP. dTTP + Uridine <=> dTDP + UMP (R02097). Catalysed by uridine kinase: MB46_17870.
  Uridine => UMP. dCTP + Uridine <=> dCDP + UMP (R02327). Catalysed by uridine kinase: MB46_17870.
  Uridine => UMP. dUTP + Uridine <=> dUDP + UMP (R02332). Catalysed by uridine kinase: MB46_17870.
  dUMP => dUDP. ATP + dUMP <=> ADP + dUDP (R02098, EC 2.7.4.9). Catalysed by dTMP kinase: MB46_19015.
  dUMP => Deoxyuridine. dUMP + H2O <=> Deoxyuridine + Orthophosphate (R02102, EC 3.1.3.5). Catalysed by 5'-nucleotidase: MB46_18940; 5'-nucleotidase: MB46_14950.
  Deoxyuridine => dUMP. ATP + Deoxyuridine <=> ADP + dUMP (R02099, EC 2.7.1.21). Catalysed by thymidine kinase: MB46_14960.
  Deoxyuridine <=> Uracil. Deoxyuridine + Orthophosphate <=> Uracil + 2-Deoxy-D-ribose 1-phosphate (R02484, EC 2.4.2.4). Catalysed by thymidine phosphorylase: MB46_01970.
  dTMP => Thymidine. dTMP + H2O <=> Thymidine + Orthophosphate (R01569, EC 3.1.3.5). Catalysed by 5'-nucleotidase: MB46_18940; 5'-nucleotidase: MB46_14950.
  Thymidine => dTMP. ATP + Thymidine <=> ADP + dTMP (R01567, EC 2.7.1.21). Catalysed by thymidine kinase: MB46_14960.
  Thymidine <=> Thymine + 2-Deoxy-D-ribose 1-phosphate. Thymidine + Orthophosphate <=> Thymine + 2-Deoxy-D-ribose 1-phosphate (R01570, EC 2.4.2.4). Catalysed by thymidine phosphorylase: MB46_01970.
  dTTP => dTMP. dTTP + H2O <=> dTMP + Diphosphate (R11323, EC 3.6.1.-). Catalysed by nucleoside triphosphate pyrophosphatase: MB46_02805.
  UTP => UMP. UTP + H2O <=> UMP + Diphosphate (R00662, EC 3.6.1.-). Catalysed by nucleoside triphosphate pyrophosphatase: MB46_02805.
  CTP => CMP. CTP + H2O <=> CMP + Diphosphate (R00515, EC 3.6.1.-). Catalysed by nucleoside triphosphate pyrophosphatase: MB46_02805.
  Cytidine => CMP. ATP + Cytidine <=> ADP + CMP (R00513, EC 2.7.1.48). Catalysed by uridine kinase: MB46_17870.
  CMP => Cytidine. CMP + H2O <=> Cytidine + Orthophosphate (R00511, EC 3.1.3.5). Catalysed by 5'-nucleotidase: MB46_18940; 5'-nucleotidase: MB46_14950.
  Cytidine => CMP. UTP + Cytidine <=> UDP + CMP (R00516). Catalysed by uridine kinase: MB46_17870.
  CMP <=> CDP. ATP + CMP <=> ADP + CDP (R00512, EC 2.7.4.25). Catalysed by CMP/dCMP kinase: MB46_04465.
  dCMP => Deoxycytidine. dCMP + H2O <=> Deoxycytidine + Orthophosphate (R01664, EC 3.1.3.5). Catalysed by 5'-nucleotidase: MB46_18940; 5'-nucleotidase: MB46_14950.
  dCMP <=> dCDP. ATP + dCMP <=> ADP + dCDP (R01665, EC 2.7.4.25). Catalysed by CMP/dCMP kinase: MB46_04465.
  2'-Deoxy-5-hydroxymethylcytidine-5'-diphosphate => 2'-Deoxy-5-hydroxymethylcytidine-5'-triphosphate. 2'-Deoxy-5-hydroxymethylcytidine-5'-diphosphate + ATP <=> 2'-Deoxy-5-hydroxymethylcytidine-5'-triphosphate + ADP (R00139, EC 2.7.4.6). Catalysed by nucleoside-diphosphate kinase: MB46_08985.
  Deoxycytidine => Deoxyuridine. Deoxycytidine + H2O <=> Deoxyuridine + Ammonia (R02485, EC 3.5.4.5). Catalysed by cytidine deaminase: MB46_12225, MB46_01965.
  dCTP => dUTP. dCTP + H2O <=> dUTP + Ammonia (R02325, EC 3.5.4.13). Catalysed by dCTP deaminase: MB46_16925.
  Cytidine => CMP. GTP + Cytidine <=> GDP + CMP (R00517, EC 2.7.1.48). Catalysed by uridine kinase: MB46_17870.
  Cytidine => CMP. dATP + Cytidine <=> dADP + CMP (R01548). Catalysed by uridine kinase: MB46_17870.
  Cytidine => Uridine. Cytidine + H2O <=> Uridine + Ammonia (R01878, EC 3.5.4.5). Catalysed by cytidine deaminase: MB46_12225, MB46_01965.
  Cytidine => CMP. dGTP + Cytidine <=> dGDP + CMP (R02091). Catalysed by uridine kinase: MB46_17870.
  Cytidine => CMP. dCTP + Cytidine <=> dCDP + CMP (R02371). Catalysed by uridine kinase: MB46_17870.
  Cytidine => CMP. dUTP + Cytidine <=> dUDP + CMP (R02372). Catalysed by uridine kinase: MB46_17870.

Name of this pathway: Pyrimidine metabolism - Arthrobacter alpinus A3
KEGG pathway arw00240
Class: Metabolism > Nucleotide metabolism

Modules complete in this genome
  Pyrimidine ribonucleotide biosynthesis, UMP => UDP/UTP,CDP/CTP (M00052)
  Deoxyribonucleotide biosynthesis, ADP/GDP/CDP/UDP => dATP/dGTP/dCTP/dUTP (M00053)
  Pyrimidine deoxyribonucleotide biosynthesis, UDP => dTTP (M00938)
